Receptor: CR1
Organism: Gallus gallus

Ligands in cell-cell communication lists:
1. C1QA: listed by ConnectomeDB2025; inferred from the human pair; PMID 10528211
2. C3: listed by ConnectomeDB2025; inferred from the human pair; PMID 10382758, 9988761
3. C4: listed by ConnectomeDB2025; inferred from the human pair; PMID 8422437, 10528211
4. CRPL1: listed by ConnectomeDB2025; inferred from the human pair; PMID 8906746